Organism: Gracilariopsis chorda. Proteins placed by automatic annotation (unreviewed entries).

Other members. Genes: BWQ96_08662 (A0A2V3IHV8)

Pathway: L-phenylalanine biosynthesis (amino-acid biosynthesis) in Gracilariopsis chorda.
